# ZNF385D
Organism: Homo sapiens
Evidence: text mining, prediction, high-throughput screens or automatic expansion of pathway diagrams; not curated as such by hand
Identifier: Q9H6B1
Protein name: Zinc finger protein 385D

Text-mined or predicted regulation:
1. AR (Androgen receptor) regulates transcription of ZNF385D [HTRIdb, ReMap, DoRothEA confidence D; PMID 20610535]
2. Transcription factors without a cited paper, each regulates transcription of ZNF385D: AHR, ERG, HIF1A [ARACNe-GTEx, ReMap, DoRothEA confidence C]; ARNT, FOS, FOXA2, GATA1, GTF2B, HOXB13, LHX2, MAFB, MAFF, MAFG, MAFK, MEIS1, NCOA2, NCOA3, NME2, NR1H3, OTX2, PAX8, POU4F2, RUNX2, SOX2, SPIB, STAT3, TERF2, XBP1, ZNF92 [ReMap, DoRothEA confidence D]; CEBPA, CTCF, ESR1, FOXP1, PRDM14, RUNX1, STAT1, TP53 [PAZAR, DoRothEA confidence D]; FOXA1, GATA2 [PAZAR, ReMap, DoRothEA confidence B]; PDX1 [JASPAR, ReMap, DoRothEA confidence C]